CDP-diacylglycerol biosynthesis in Tropicimonas sediminicola

Class: Phospholipid metabolism. Proteins placed by automatic annotation (unreviewed entries).

Sub-pathway: CDP-diacylglycerol from sn-glycerol 3-phosphate
Step 3 of 3: phosphatidate cytidylyltransferase (EC 2.7.7.41). Genes: SAMN05421757_103370 (A0A239HDQ9)
  a 1,2-diacyl-sn-glycero-3-phosphate + CTP + H(+) = a CDP-1,2-diacyl-sn-glycerol + diphosphate [RHEA:16229]
